Polypeptide chain elongation in Poseidonibacter parvus

Class: Protein biosynthesis. Proteins placed by automatic annotation (unreviewed entries).

Other members. Genes: efp (LPB137_01935, A0A1P8KJE9)
